DNA strand Elongation

Organism: Phoenix dactylifera
Source: Plant Reactome R-PDA-9675823; GO: DNA strand elongation involved in DNA replication (GO:0006271)

Inferred computationally, by protein orthology, from the curated rice pathway; names of forms and residue numbers follow that pathway's proteins.

Parent pathway: Synthesis of DNA
Contains the pathways:
- Lagging strand synthesis
- Leading strand synthesis

Participating genes (sub-pathways included) (20): PDK_30s1020111g002, PDK_30s1020111g003, PDK_30s1140451g004, PDK_30s1155171g002, PDK_30s1188861g001, PDK_30s1197341g001, PDK_30s655081g005, PDK_30s655081g006, PDK_30s65509247g006, PDK_30s681181g002, PDK_30s732371g006, PDK_30s802521g001, PDK_30s802521g002, PDK_30s820271g009, PDK_30s837021g002, PDK_30s880181g002, PDK_30s880181g003, PDK_30s889891g004, PDK_30s908731g004, PDK_30s986701g002